Pathway: Tryptophan metabolism - Wolffia australiana
KEGG pathway wau00380
Organism: Wolffia australiana (Eukaryotes > Plants > Monocots > Alismatales)
Genes are placed on KEGG's reference pathway by orthology. The organism may not use every step.
Only part of this genome's gene assignments is listed here.
Class: Metabolism > Amino acid metabolism

Reactions
  3-Hydroxyanthranilate => Cinnavalininate. 2 3-Hydroxyanthranilate + 4 Oxygen <=> Cinnavalininate + 2 Superoxide + 2 Hydrogen peroxide + 2 H+ (R02670, EC 1.11.1.6). Catalysed by catalase: LOC144712350 (144712350).
  2-Oxoadipate => Glutaryl-CoA. 2-Oxoadipate + CoA + NAD+ <=> Glutaryl-CoA + CO2 + NADH + H+ (R01933, EC 1.2.1.-). Catalysed by dihydrolipoyl dehydrogenase: LOC144706416 (144706416), MTLPD2 (144715509).
